Phosphatidylglycerol biosynthesis in Spizellomyces punctatus DAOM BR117

Class: Phospholipid metabolism. Proteins placed by automatic annotation (unreviewed entries).

Sub-pathway: phosphatidylglycerol from CDP-diacylglycerol
Step 1 of 2: CDP-diacylglycerol--glycerol-3-phosphate 1-phosphatidyltransferase (EC 2.7.8.5). Genes: SPPG_00509 (A0A0L0HTY2)
  a CDP-1,2-diacyl-sn-glycerol + sn-glycerol 3-phosphate = a 1,2-diacyl-sn-glycero-3-phospho-(1'-sn-glycero-3'-phosphate) + CMP + H(+) [RHEA:12593]
